Amino acid metabolism > biosynthesis > shikimate family > tryptophan > anthranilate synthase heterodimer
Oryza sativa Kitaake, MapMan bin assignment (PLAZA 5.0)

Identifier: 4.1.5.3.1
Parent bin: Amino acid metabolism > biosynthesis > shikimate family > tryptophan
Child terms with annotated genes: Amino acid metabolism > biosynthesis > shikimate family > tryptophan > anthranilate synthase heterodimer > subunit alpha (2); Amino acid metabolism > biosynthesis > shikimate family > tryptophan > anthranilate synthase heterodimer > subunit beta (2)

Amino acid metabolism > biosynthesis > shikimate family > tryptophan > anthranilate synthase heterodimer > subunit alpha (2):
OsKitaake03g398400, OsKitaake03g120800

Amino acid metabolism > biosynthesis > shikimate family > tryptophan > anthranilate synthase heterodimer > subunit beta (2):
- OsKitaake04g157700
- OsKitaake03g316200
